Organism: Micromonospora carbonacea. Proteins placed by automatic annotation (unreviewed entries).

Sub-pathway: L-homoserine from L-aspartate
Step 1 of 3: aspartate kinase (EC 2.7.2.4). Genes: GA0070563_10145 (A0A1C4TWP9)
  L-aspartate + ATP = 4-phospho-L-aspartate + ADP [RHEA:23776]
Step 2 of 3: aspartate-semialdehyde dehydrogenase (EC 1.2.1.11). Genes: asd (GA0070563_10146, A0A1C4TWR0), asd (GA0070563_11474, A0A1C5ALQ2)
  L-aspartate 4-semialdehyde + phosphate + NADP(+) = 4-phospho-L-aspartate + NADPH + H(+) [RHEA:24284]
Step 3 of 3: homoserine dehydrogenase (EC 1.1.1.3). Genes: GA0070563_101797 (A0A1C4UW44)
  L-homoserine + NAD(+) = L-aspartate 4-semialdehyde + NADH + H(+) [RHEA:15757]
  L-homoserine + NADP(+) = L-aspartate 4-semialdehyde + NADPH + H(+) [RHEA:15761]

Sub-pathway: L-methionine from L-homocysteine (MetE route)
Step 1 of 1: 5-methyltetrahydropteroyltriglutamate--homocysteine S-methyltransferase (EC 2.1.1.14). Genes: metE (GA0070563_106152, A0A1C4YJ32)
  5-methyltetrahydropteroyltri-L-glutamate + L-homocysteine = tetrahydropteroyltri-L-glutamate + L-methionine [RHEA:21196]

Sub-pathway: L-methionine from L-homocysteine (MetH route)
Step 1 of 1: methionine synthase (EC 2.1.1.13). Genes: GA0070563_1137 (A0A1C5AH44), GA0070563_11361 (A0A1C5AI61)
  (6S)-5-methyl-5,6,7,8-tetrahydrofolate + L-homocysteine = (6S)-5,6,7,8-tetrahydrofolate + L-methionine [RHEA:11172]

Pathway: L-methionine biosynthesis via de novo pathway (amino-acid biosynthesis) in Micromonospora carbonacea.
